Pathway: Biosynthesis of unsaturated fatty acids - Tritonibacter scottomollicae
KEGG pathway tsco01040
Organism: Tritonibacter scottomollicae (Prokaryotes > Bacteria > Alphaproteobacteria > Tritonibacter)
Derived from the reference map by orthology, which does not show that the pathway is active here.
Class: Metabolism > Lipid metabolism

[Reactions]
- Palmitoyl-CoA => Hexadecanoic acid. Palmitoyl-CoA + H2O <=> CoA + Hexadecanoic acid (R01274, EC 3.1.2.2, 3.1.2.-). Catalysed by acyl-CoA thioesterase I: R1T40_20540; acyl-CoA thioesterase: R1T40_03810.
